One subsystem of EMBL GEMs Pseudovibrio hongkongensis UST20140214 015B, a genome-scale metabolic model of Pseudovibrio hongkongensis UST20140214 015B: 11 reactions and 10 genes.
The model file names no subsystems; reactions are grouped by the subsystem or pathway that their identifiers have in BiGG, VMH, KEGG or MetaCyc, so a group may be only a fragment of its pathway.

- D-Arabinose 5-phosphate + H2O + Phosphoenolpyruvate → 3-Deoxy-D-manno-octulosonate 8-phosphate + Phosphate in the cytosol. 3-deoxy -D-manno-octulosonic -acid 8-phosphate synthase (EC 2.5.1.55), encoded by WP_068317700.1.
- H2O + 3-Deoxy-D-manno-octulosonate 8-phosphate → 3-Deoxy-D-manno-2-octulosonate + Phosphate in the cytosol. 3-deoxy-manno-octulosonate-8-phosphatase (EC 3.1.3.45), no gene assigned.
- CTP + 3-Deoxy-D-manno-2-octulosonate → CMP-3-deoxy-D-manno-octulosonate + Diphosphate in the cytosol. 3-deoxy-manno-octulosonate cytidylyltransferase (EC 2.7.7.38), encoded by WP_068315670.1.
- CMP-3-deoxy-D-manno-octulosonate + 2,3,2'3'-Tetrakis(beta-hydroxymyristoyl)-D-glucosaminyl-1,6-beta-D-glucosamine 1,4'-bisphosphate → CMP + H+ + KDO-lipid IV(A) in the cytosol. 3-deoxy-D-manno-octulosonic acid transferase (EC 2.4.99.12), encoded by WP_082733998.1.
- CMP-3-deoxy-D-manno-octulosonate + KDO-lipid IV(A) → CMP + H+ + KDO(2)-lipid IV(A) in the cytosol. 3-deoxy-D-manno-octulosonic acid transferase (EC 2.4.99.13), encoded by WP_082733998.1.
- (R)-3-Hydroxytetradecanoyl-[acyl-carrier protein] + UDP-N-acetyl-D-glucosamine ⇌ Acyl carrier protein + UDP-3-O-(3-hydroxytetradecanoyl)-N-acetylglucosamine in the cytosol. UDP-N-acetylglucosamine acyltransferase (EC 2.3.1.129), encoded by WP_068316365.1 or (WP_068312376.1 and WP_068316365.1).
- H2O + UDP-3-O-(3-hydroxytetradecanoyl)-N-acetylglucosamine → Acetate + UDP-3-O-(3-hydroxytetradecanoyl)-D-glucosamine in the cytosol. UDP-3-O-acetylglucosamine deacetylase (EC 3.5.1.108), encoded by WP_068314844.1.
- (R)-3-Hydroxytetradecanoyl-[acyl-carrier protein] + UDP-3-O-(3-hydroxytetradecanoyl)-D-glucosamine → Acyl carrier protein + H+ + UDP-2,3-bis(3-hydroxytetradecanoyl)glucosamine in the cytosol. UDP-3-O-(3-hydroxymyristoyl)glucosamine acyltransferase (EC 2.3.1.191), encoded by WP_068316360.1.
- 2,3-Bis(3-hydroxytetradecanoyl)-beta-D-glucosaminyl 1-phosphate + UDP-2,3-bis(3-hydroxytetradecanoyl)glucosamine → H+ + Lipid A Disaccharide + UDP in the cytosol. Lipid A disaccaride synthase (EC 2.4.1.182), encoded by WP_068316371.1.
- ATP + Lipid A Disaccharide → ADP + H+ + 2,3,2'3'-Tetrakis(beta-hydroxymyristoyl)-D-glucosaminyl-1,6-beta-D-glucosamine 1,4'-bisphosphate in the cytosol. Tetraacyldisaccharide 4'kinase (EC 2.7.1.130), encoded by WP_068318860.1.
- H2O + UDP-2,3-bis(3-hydroxytetradecanoyl)glucosamine → 2 H+ + 2,3-Bis(3-hydroxytetradecanoyl)-beta-D-glucosaminyl 1-phosphate + UMP in the cytosol. UDP-sugar hydrolase (EC 3.6.1.54), encoded by WP_068315659.1.

Subsystem: Lipopolysaccharide Biosynthesis / Recycling